Pathway: Terpenoid backbone biosynthesis - Lutimonas zeaxanthinifaciens
KEGG pathway luy00900
Organism: Lutimonas zeaxanthinifaciens (Prokaryotes > Bacteria > Bacteroidota > Lutimonas)
Projected from a reference pathway through KEGG orthologs, so not all of it need apply to this organism.
Class: Metabolism > Metabolism of terpenoids and polyketides

## C10-C20 isoprenoid biosynthesis, bacteria (module M00364, complete in this genome)
1. Dimethylallyl diphosphate + Isopentenyl diphosphate => Geranyl diphosphate. Dimethylallyl diphosphate + Isopentenyl diphosphate <=> Diphosphate + Geranyl diphosphate (R01658, EC 2.5.1.1). Catalysed by geranylgeranyl diphosphate synthase, type II: QZH61_14520.
2. Geranyl diphosphate + Isopentenyl diphosphate => trans,trans-Farnesyl diphosphate. Geranyl diphosphate + Isopentenyl diphosphate <=> Diphosphate + trans,trans-Farnesyl diphosphate (R02003, EC 2.5.1.10). Catalysed by geranylgeranyl diphosphate synthase, type II: QZH61_14520.
3. trans,trans-Farnesyl diphosphate + Isopentenyl diphosphate => Geranylgeranyl diphosphate. trans,trans-Farnesyl diphosphate + Isopentenyl diphosphate <=> Diphosphate + Geranylgeranyl diphosphate (R02061, EC 2.5.1.29). Catalysed by geranylgeranyl diphosphate synthase, type II: QZH61_14520.

## C5 isoprenoid biosynthesis, mevalonate pathway (module M00095, partly present)
1. Acetyl-CoA <=> Acetoacetyl-CoA. 2 Acetyl-CoA <=> CoA + Acetoacetyl-CoA (R00238, EC 2.3.1.9). Catalysed by acetyl-CoA C-acetyltransferase: QZH61_07125.
2. Acetoacetyl-CoA + Acetyl-CoA => (S)-3-Hydroxy-3-methylglutaryl-CoA. Reaction R01978. No gene is listed for this step.
3. (S)-3-Hydroxy-3-methylglutaryl-CoA => (R)-Mevalonate. Reaction R02082. No gene is listed for this step.
4. (R)-Mevalonate => (R)-5-Phosphomevalonate. ATP + (R)-Mevalonate <=> ADP + (R)-5-Phosphomevalonate (R02245, EC 2.7.1.36). Catalysed by mevalonate kinase: QZH61_01065.
5. (R)-5-Phosphomevalonate => (R)-5-Diphosphomevalonate. Reaction R03245. No gene is listed for this step.
6. (R)-5-Diphosphomevalonate => Isopentenyl diphosphate. ATP + (R)-5-Diphosphomevalonate <=> ADP + Orthophosphate + Isopentenyl diphosphate + CO2 (R01121, EC 4.1.1.33). Catalysed by diphosphomevalonate decarboxylase: QZH61_01070.
7. Isopentenyl diphosphate <=> Dimethylallyl diphosphate (R01123, EC 5.3.3.2). Catalysed by isopentenyl-diphosphate Delta-isomerase: idi (QZH61_09130).

## Further reactions
- (S)-3-Hydroxy-3-methylglutaryl-CoA <=> (R)-Mevalonate. (R)-Mevalonate + CoA + 2 NAD+ <=> (S)-3-Hydroxy-3-methylglutaryl-CoA + 2 NADH + 2 H+ (R02081, EC 1.1.1.88). Catalysed by hydroxymethylglutaryl-CoA reductase: QZH61_00250.
- D-Glyceraldehyde 3-phosphate + Pyruvate <=> 1-Deoxy-D-xylulose 5-phosphate. Pyruvate + D-Glyceraldehyde 3-phosphate <=> 1-Deoxy-D-xylulose 5-phosphate + CO2 (R05636, EC 2.2.1.7). Catalysed by 1-deoxy-D-xylulose-5-phosphate synthase: QZH61_00805.
- trans,trans-Farnesyl diphosphate => di-trans,poly-cis-Undecaprenyl diphosphate. trans,trans-Farnesyl diphosphate + 8 Isopentenyl diphosphate <=> di-trans,poly-cis-Undecaprenyl diphosphate + 8 Diphosphate (R06447, EC 2.5.1.31). Catalysed by undecaprenyl diphosphate synthase: QZH61_12860.
- trans,trans-Farnesyl diphosphate => all-trans-Octaprenyl diphosphate. trans,trans-Farnesyl diphosphate + 5 Isopentenyl diphosphate <=> all-trans-Octaprenyl diphosphate + 5 Diphosphate (R09248, EC 2.5.1.90). Catalysed by octaprenyl-diphosphate synthase: QZH61_13060.
- S-Farnesyl protein => Protein C-terminal S-farnesyl-L-cysteine. S-Farnesyl protein + H2O <=> Protein C-terminal S-farnesyl-L-cysteine + Peptide (R09845, EC 3.4.24.84). Catalysed by STE24 endopeptidase: QZH61_09655.

## Modules complete in this genome
- C10-C20 isoprenoid biosynthesis, bacteria (M00364)
